# Pinene, camphor and geraniol degradation - Bdellovibrio bacteriovorus Tiberius
KEGG pathway bbat00907
Organism: Bdellovibrio bacteriovorus Tiberius (Prokaryotes > Bacteria > Bdellovibrionota > Bdellovibrio)
Projected from a reference pathway through KEGG orthologs, so not all of it need apply to this organism.
Class: Metabolism > Metabolism of terpenoids and polyketides

Reactions
- 3-Hydroxy-3-(4-methylpent-3-en-1-yl)glutaryl-CoA => 7-Methyl-3-oxo-6-octenoyl-CoA. 3-Hydroxy-3-(4-methylpent-3-en-1-yl)glutaryl-CoA <=> 7-Methyl-3-oxo-6-octenoyl-CoA + Acetate (R08090, EC 4.1.3.4). Catalysed by hydroxymethylglutaryl-CoA lyase: mvaB (Bdt_3479).
- 7-Methyl-3-oxo-6-octenoyl-CoA => 5-Methylhex-4-enoyl-CoA. 7-Methyl-3-oxo-6-octenoyl-CoA + CoA <=> 5-Methylhex-4-enoyl-CoA + Acetyl-CoA (R08091, EC 2.3.1.16). Catalysed by acetyl-CoA acyltransferase: Bdt_1810.
- (2E)-5-Methylhexa-2,4-dienoyl-CoA => 3-Hydroxy-5-methylhex-4-enoyl-CoA. (2E)-5-Methylhexa-2,4-dienoyl-CoA + H2O <=> 3-Hydroxy-5-methylhex-4-enoyl-CoA (R08093, EC 4.2.1.17). Catalysed by 3-hydroxyacyl-CoA dehydrogenase / enoyl-CoA hydratase / 3-hydroxybutyryl-CoA epimerase: Bdt_1811.
- 3-Hydroxy-5-methylhex-4-enoyl-CoA => 5-Methyl-3-oxo-4-hexenoyl-CoA. 3-Hydroxy-5-methylhex-4-enoyl-CoA + NAD+ <=> 5-Methyl-3-oxo-4-hexenoyl-CoA + NADH + H+ (R08094, EC 1.1.1.35). Catalysed by 3-hydroxyacyl-CoA dehydrogenase / enoyl-CoA hydratase / 3-hydroxybutyryl-CoA epimerase: Bdt_1811.
- 5-Methyl-3-oxo-4-hexenoyl-CoA => 3-Methylcrotonyl-CoA. 5-Methyl-3-oxo-4-hexenoyl-CoA + CoA <=> 3-Methylcrotonyl-CoA + Acetyl-CoA (R08095, EC 2.3.1.16). Catalysed by acetyl-CoA acyltransferase: Bdt_1810.
- cis-2-Methyl-5-isopropylhexa-2,5-dienoyl-CoA => 3-Hydroxy-2,6-dimethyl-5-methylene-heptanoyl-CoA. cis-2-Methyl-5-isopropylhexa-2,5-dienoyl-CoA + H2O <=> 3-Hydroxy-2,6-dimethyl-5-methylene-heptanoyl-CoA (R06411, EC 4.2.1.17). Catalysed by 3-hydroxyacyl-CoA dehydrogenase / enoyl-CoA hydratase / 3-hydroxybutyryl-CoA epimerase: Bdt_1811.
- trans-2-Methyl-5-isopropylhexa-2,5-dienoyl-CoA => 3-Hydroxy-2,6-dimethyl-5-methylene-heptanoyl-CoA. trans-2-Methyl-5-isopropylhexa-2,5-dienoyl-CoA + H2O <=> 3-Hydroxy-2,6-dimethyl-5-methylene-heptanoyl-CoA (R06412, EC 4.2.1.17). Catalysed by 3-hydroxyacyl-CoA dehydrogenase / enoyl-CoA hydratase / 3-hydroxybutyryl-CoA epimerase: Bdt_1811.
